Pathway: Naphthalene degradation - Clostridium isatidis
KEGG pathway cia00626
Organism: Clostridium isatidis (Prokaryotes > Bacteria > Clostridia > Clostridium)
Derived from the reference map by orthology, which does not show that the pathway is active here.
Class: Metabolism > Xenobiotics biodegradation and metabolism

Reactions
* 1-Hydroxymethylnaphthalene => 1-Naphthaldehyde. 1-Hydroxymethylnaphthalene + NAD+ <=> 1-Naphthaldehyde + NADH + H+ (R06917, EC 1.1.1.1). Catalysed by acetaldehyde dehydrogenase / alcohol dehydrogenase: BEN51_05880.
* (2-Naphthyl)methanol => 2-Naphthaldehyde. (2-Naphthyl)methanol + NAD+ <=> 2-Naphthaldehyde + NADH + H+ (R06927, EC 1.1.1.1). Catalysed by acetaldehyde dehydrogenase / alcohol dehydrogenase: BEN51_05880.
